Biotin metabolism - Halothece sp. PCC 7418
KEGG pathway hao00780
Organism: Halothece sp. PCC 7418 (Prokaryotes > Bacteria > Cyanobacteriota > Halothece)
The steps and any description are KEGG's general ones. This genome's genes are matched to them by orthology.
Class: Metabolism > Metabolism of cofactors and vitamins

## Biotin biosynthesis, BioU pathway, pimeloyl-ACP/CoA => biotin (module M00950, complete in this genome)
Step 1: Pimeloyl-[acyl-carrier protein] => 8-Amino-7-oxononanoate. Pimeloyl-[acyl-carrier protein] + L-Alanine <=> 8-Amino-7-oxononanoate + Acyl-carrier protein + CO2 (R10124, EC 2.3.1.47). Catalysed by 8-amino-7-oxononanoate synthase: PCC7418_0396.
Step 2: New starting compound: Pimeloyl-CoA => 8-Amino-7-oxononanoate. Pimeloyl-CoA + L-Alanine <=> 8-Amino-7-oxononanoate + CoA + CO2 (R03210, EC 2.3.1.47). Catalysed by 8-amino-7-oxononanoate synthase: PCC7418_0396.
Step 3: 8-Amino-7-oxononanoate => 8-Amino-7-(carboxyamino)nonanoate. 8-Amino-7-oxononanoate + Protein lysine + CO2 <=> 8-Amino-7-(carboxyamino)nonanoate + [Protein]-(S)-2-amino-6-oxohexanoate (R12935, EC 2.6.1.121). Catalysed by 8-amino-7-oxononanoate carboxylating dehydrogenase: PCC7418_1108.
Step 4: 8-Amino-7-(carboxyamino)nonanoate => Dethiobiotin. 8-Amino-7-(carboxyamino)nonanoate + ATP <=> Dethiobiotin + ADP + Orthophosphate (R12934, EC 6.3.3.3). Catalysed by dethiobiotin synthetase: PCC7418_3390.
Step 5: Dethiobiotin => Biotin. Dethiobiotin + Sulfur donor + 2 S-Adenosyl-L-methionine + 2 e- + 2 H+ <=> Biotin + 2 L-Methionine + 2 5'-Deoxyadenosine (R01078, EC 2.8.1.6). Catalysed by biotin synthase: PCC7418_3324.

## Pimeloyl-ACP biosynthesis, BioC-BioH pathway, malonyl-ACP => pimeloyl-ACP (module M00572, partly present)
Step 1: Malonyl-[acyl-carrier protein] => Malonyl-[acp] methyl ester. Reaction R09543. No gene is listed for this step.
Step 2: Malonyl-[acp] methyl ester => 3-Ketoglutaryl-[acp] methyl ester. Malonyl-[acp] methyl ester + Malonyl-[acyl-carrier protein] <=> 3-Ketoglutaryl-[acp] methyl ester + CO2 + Acyl-carrier protein (R10115, EC 2.3.1.179). Catalysed by 3-oxoacyl-[acyl-carrier-protein] synthase II: PCC7418_2385, PCC7418_0524.
Step 3: 3-Ketoglutaryl-[acp] methyl ester => 3-Hydroxyglutaryl-[acp] methyl ester. 3-Ketoglutaryl-[acp] methyl ester + NADPH + H+ <=> 3-Hydroxyglutaryl-[acp] methyl ester + NADP+ (R10116, EC 1.1.1.100). Catalysed by 3-oxoacyl-[acyl-carrier protein] reductase: PCC7418_0378.
Step 4: 3-Hydroxyglutaryl-[acp] methyl ester => Enoylglutaryl-[acp] methyl ester. 3-Hydroxyglutaryl-[acp] methyl ester <=> Enoylglutaryl-[acp] methyl ester + H2O (R10117, EC 4.2.1.59). Catalysed by 3-hydroxyacyl-[acyl-carrier-protein] dehydratase: PCC7418_2497.
Step 5: Enoylglutaryl-[acp] methyl ester => Glutaryl-[acp] methyl ester. Enoylglutaryl-[acp] methyl ester + NADPH + H+ <=> Glutaryl-[acp] methyl ester + NADP+ (R10118, EC 1.3.1.10). Catalysed by enoyl-[acyl-carrier protein] reductase I: PCC7418_2956.
Step 6: Glutaryl-[acp] methyl ester => 3-Ketopimeloyl-[acp] methyl ester. Glutaryl-[acp] methyl ester + Malonyl-[acyl-carrier protein] <=> 3-Ketopimeloyl-[acp] methyl ester + CO2 + Acyl-carrier protein (R10119, EC 2.3.1.179). Catalysed by 3-oxoacyl-[acyl-carrier-protein] synthase II: PCC7418_2385, PCC7418_0524.
Step 7: 3-Ketopimeloyl-[acp] methyl ester => 3-Hydroxypimeloyl-[acp] methyl ester. 3-Ketopimeloyl-[acp] methyl ester + NADPH + H+ <=> 3-Hydroxypimeloyl-[acp] methyl ester + NADP+ (R10120, EC 1.1.1.100). Catalysed by 3-oxoacyl-[acyl-carrier protein] reductase: PCC7418_0378.
Step 8: 3-Hydroxypimeloyl-[acp] methyl ester => Enoylpimeloyl-[acp] methyl ester. 3-Hydroxypimeloyl-[acp] methyl ester <=> Enoylpimeloyl-[acp] methyl ester + H2O (R10121, EC 4.2.1.59). Catalysed by 3-hydroxyacyl-[acyl-carrier-protein] dehydratase: PCC7418_2497.
Step 9: Enoylpimeloyl-[acp] methyl ester => Pimeloyl-[acyl-carrier protein] methyl ester. Enoylpimeloyl-[acp] methyl ester + NADPH + H+ <=> Pimeloyl-[acyl-carrier protein] methyl ester + NADP+ (R10122, EC 1.3.1.10). Catalysed by enoyl-[acyl-carrier protein] reductase I: PCC7418_2956.
Step 10: Pimeloyl-[acyl-carrier protein] methyl ester => Pimeloyl-[acyl-carrier protein]. Reaction R09725. No gene is listed for this step.

## Further reactions
* 7,8-Diaminononanoate => Dethiobiotin. ATP + 7,8-Diaminononanoate + CO2 <=> ADP + Orthophosphate + Dethiobiotin (R03182, EC 6.3.3.3). Catalysed by dethiobiotin synthetase: PCC7418_3390.
* Biotin => Biotinyl-5'-AMP. ATP + Biotin <=> Diphosphate + Biotinyl-5'-AMP (R01074, EC 6.3.4.15). Catalysed by BirA family transcriptional regulator, biotin operon repressor / biotin---[acetyl-CoA-carboxylase] ligase: PCC7418_2698.
* Biotinyl-5'-AMP => Holo-[carboxylase]. Biotinyl-5'-AMP + Apo-[carboxylase] <=> AMP + Holo-[carboxylase] (R05145, EC 6.3.4.15). Catalysed by BirA family transcriptional regulator, biotin operon repressor / biotin---[acetyl-CoA-carboxylase] ligase: PCC7418_2698.

## Modules complete in this genome
* Biotin biosynthesis, BioU pathway, pimeloyl-ACP/CoA => biotin (M00950)
